A KEGG organism pathway
Organism: Nocardioides dokdonensis (Prokaryotes > Bacteria > Actinomycetota > Nocardioides)
Genes are placed on KEGG's reference pathway by orthology. The organism may not use every step.

Reaction sequence 1:
1. UDP-glucose <=> UDP-alpha-D-galactose (R00291, EC 5.1.3.2). Catalysed by UDP-glucose 4-epimerase: galE_2 (I601_2784), I601_1356, galE_1 (I601_0820).
2. UDP-alpha-D-galactose <=> UDP-alpha-D-galactofuranose (R00505, EC 5.4.99.9). Catalysed by UDP-galactopyranose mutase: glf (I601_0161).

Reaction sequence 2 (genes listed for only part of it):
1. D-Galactose <=> alpha-D-Galactose (R10619, EC 5.1.3.3). Catalysed by aldose 1-epimerase: galM (I601_3045).
2. alpha-D-Galactose => alpha-D-Galactose 1-phosphate. ATP + alpha-D-Galactose <=> ADP + alpha-D-Galactose 1-phosphate (R01092, EC 2.7.1.6). Catalysed by galactokinase: galK (I601_3353).
3. alpha-D-Galactose 1-phosphate + UDP-glucose <=> UDP-alpha-D-galactose + D-Glucose 1-phosphate. Reaction R00955. No gene is listed for this step.
4. UDP-alpha-D-galactose <=> UDP-glucose. Reaction R00291 (galE_2, I601_1356, galE_1), as in step 1 of reaction sequence 1.

Further reactions:
  D-Tagatose 6-phosphate <=> D-Tagatose 1,6-bisphosphate. D-Tagatose 6-phosphate + ATP <=> D-Tagatose 1,6-bisphosphate + ADP (R03236, EC 2.7.1.11). Catalysed by ATP-dependent phosphofructokinase / diphosphate-dependent phosphofructokinase: pfkA1 (I601_2693).
  alpha-D-Glucose <=> alpha-D-Glucose 6-phosphate. ATP + alpha-D-Glucose <=> ADP + alpha-D-Glucose 6-phosphate (R01786, EC 2.7.1.2). Catalysed by glucokinase: glkA_1 (I601_2681), glkA_2 (I601_2682).
  Sucrose => D-Glucose + D-Fructose. Sucrose + H2O <=> D-Fructose + D-Glucose (R00801, EC 3.2.1.20). Catalysed by alpha-glucosidase: malZ (I601_1868), malL (I601_0686).
  D-Glucose 1-phosphate <=> UDP-glucose. UTP + D-Glucose 1-phosphate <=> Diphosphate + UDP-glucose (R00289, EC 2.7.7.9). Catalysed by UTP--glucose-1-phosphate uridylyltransferase: I601_0667.
  D-Glucose 1-phosphate <=> alpha-D-Glucose 6-phosphate (R00959, EC 5.4.2.2). Catalysed by phosphoglucomutase: pgm (I601_1018).

This pathway is Galactose metabolism - Nocardioides dokdonensis.
KEGG pathway ndk00052
Class: Metabolism > Carbohydrate metabolism

Modules complete in this genome:
  UDP-Galf biosynthesis, UDP-Glc => UDP-Galf (M01004)
